MapMan bin: Cellular respiration > oxidative phosphorylation > ATP synthase complex > peripheral MF1 subcomplex > subunit beta
Species: Chlamydomonas reinhardtii
Database: MapMan bin assignment (PLAZA 5.0)
Identifier: 2.4.6.2.2
Parent bin: Cellular respiration > oxidative phosphorylation > ATP synthase complex > peripheral MF1 subcomplex

Genes assigned to this bin (1):
- CHLRE_17g698000v5 (uncharacterized protein)
